Ribosome - Pengzhenrongella sicca
KEGG pathway psic03010
Organism: Pengzhenrongella sicca (Prokaryotes > Bacteria > Actinomycetota > Pengzhenrongella)
Genes are placed on KEGG's reference pathway by orthology. The organism may not use every step.
Class: Genetic Information Processing > Translation

## Genes
- J4E96_00610: 16S ribosomal RNA [K01977]
- J4E96_07070: 16S ribosomal RNA [K01977]
- J4E96_15480: 16S ribosomal RNA [K01977]
- J4E96_00615: 23S ribosomal RNA [K01980]
- J4E96_07075: 23S ribosomal RNA [K01980]
- J4E96_15475: 23S ribosomal RNA [K01980]
- rrf (J4E96_00620): 5S ribosomal RNA [K01985]
- rrf (J4E96_07080): 5S ribosomal RNA [K01985]
- rrf (J4E96_15470): 5S ribosomal RNA [K01985]
- rpsA (J4E96_09455): 30S ribosomal protein S1 [K02945]
- rpsB (J4E96_06165): 30S ribosomal protein S2 [K02967]
- rpsC (J4E96_17520): 30S ribosomal protein S3 [K02982]
- rpsD (J4E96_11475): 30S ribosomal protein S4 [K02986]
- rpsE (J4E96_17465): 30S ribosomal protein S5 [K02988]
- rpsF (J4E96_19890): 30S ribosomal protein S6 [K02990]
- rpsG (J4E96_17570): 30S ribosomal protein S7 [K02992]
- rpsH (J4E96_17480): 30S ribosomal protein S8 [K02994]
- rpsI (J4E96_17375): 30S ribosomal protein S9 [K02996]
- rpsJ (J4E96_17555): 30S ribosomal protein S10 [K02946]
- rpsK (J4E96_17420): 30S ribosomal protein S11 [K02948]
- J4E96_17575: 30S ribosomal protein S12 [K02950]
- rpsM (J4E96_17425): 30S ribosomal protein S13 [K02952]
- J4E96_17485: type Z 30S ribosomal protein S14 [K02954]
- rpsO (J4E96_06370): 30S ribosomal protein S15 [K02956]
- rpsP (J4E96_06095): 30S ribosomal protein S16 [K02959]
- rpsQ (J4E96_17505): 30S ribosomal protein S17 [K02961]
- J4E96_19880: 30S ribosomal protein S18 [K02963]
- rpsS (J4E96_17530): 30S ribosomal protein S19 [K02965]
- rpsT (J4E96_14080): 30S ribosomal protein S20 [K02968]
- rplA (J4E96_17620): 50S ribosomal protein L1 [K02863]
- rplB (J4E96_17535): 50S ribosomal protein L2 [K02886]
- rplC (J4E96_17550): 50S ribosomal protein L3 [K02906]
- rplD (J4E96_17545): 50S ribosomal protein L4 [K02926]
- rplE (J4E96_17490): 50S ribosomal protein L5 [K02931]
- rplF (J4E96_17475): 50S ribosomal protein L6 [K02933]
- rplI (J4E96_19875): 50S ribosomal protein L9 [K02939]
- rplJ (J4E96_17595): 50S ribosomal protein L10 [K02864]
- rplK (J4E96_17625): 50S ribosomal protein L11 [K02867]
- rplL (J4E96_17590): 50S ribosomal protein L7/L12 [K02935]
- rplM (J4E96_17380): 50S ribosomal protein L13 [K02871]
- rplN (J4E96_17500): 50S ribosomal protein L14 [K02874]
- rplO (J4E96_17455): 50S ribosomal protein L15 [K02876]
- rplP (J4E96_17515): 50S ribosomal protein L16 [K02878]
- rplQ (J4E96_17410): 50S ribosomal protein L17 [K02879]
- rplR (J4E96_17470): 50S ribosomal protein L18 [K02881]
- rplS (J4E96_06115): 50S ribosomal protein L19 [K02884]
- rplT (J4E96_06945): 50S ribosomal protein L20 [K02887]
- rplU (J4E96_14945): 50S ribosomal protein L21 [K02888]
- rplV (J4E96_17525): 50S ribosomal protein L22 [K02890]
- rplW (J4E96_17540): 50S ribosomal protein L23 [K02892]
- rplX (J4E96_17495): 50S ribosomal protein L24 [K02895]
- J4E96_16520: 50S ribosomal protein L25/general stress protein Ctc [K02897]
- rpmA (J4E96_14940): 50S ribosomal protein L27 [K02899]
- J4E96_15040: 50S ribosomal protein L28 [K02902]
- J4E96_17510: 50S ribosomal protein L29 [K02904]
- rpmD (J4E96_17460): 50S ribosomal protein L30 [K02907]
- rpmE (J4E96_15650): 50S ribosomal protein L31 [K02909]
- rpmF (J4E96_14995): 50S ribosomal protein L32 [K02911]
- rpmG (J4E96_17705): 50S ribosomal protein L33 [K02913]
- rpmH (J4E96_20025): 50S ribosomal protein L34 [K02914]
- rpmI (J4E96_06940): 50S ribosomal protein L35 [K02916]
- rpmJ (J4E96_17430): 50S ribosomal protein L36 [K02919]
